Serine biosynthesis in Actinacidiphila bryophytorum DS3

Genome GCF_024927965.1 (Actinomycetota); 4 of 4 orthologous groups present.

- SerA, Phosphoglycerate dehydrogenase (COG0111; EC 1.1.1.95): NYE86_RS21275 (WP_259440308.1, 339 aa), NYE86_RS27235 (WP_205043491.1, 530 aa), NYE86_RS27260 (WP_259441272.1, 323 aa), NYE86_RS33665 (WP_259442259.1, 333 aa)
- SerC, Phosphoserine aminotransferase (COG1932; EC 2.6.1.52): NYE86_RS03870 (WP_259437506.1, 372 aa), NYE86_RS28315 (WP_259441436.1, 387 aa)
- SerB, Phosphoserine phosphatase (COG0560; EC 3.1.3.3): NYE86_RS10485 (WP_259438539.1, 416 aa), NYE86_RS32395 (WP_259442058.1, 312 aa), NYE86_RS33845 (WP_259442282.1, 281 aa)
- GlyA, Glycine/serine hydroxymethyltransferase (COG0112; EC 2.1.2.1): NYE86_RS13625 (WP_259439026.1, 480 aa), NYE86_RS27385 (WP_259441291.1, 421 aa)
